Isopentenyl diphosphate biosynthesis via DXP pathway in Devosia insulae DS-56

Class: Isoprenoid biosynthesis. Proteins placed by automatic annotation (unreviewed entries).

Sub-pathway: isopentenyl diphosphate from 1-deoxy-D-xylulose 5-phosphate
Step 3 of 6: 4-(cytidine 5'-diphospho)-2-C-methyl-D-erythritol kinase (EC 2.7.1.148). Genes: ispE (VW23_007310, A0A1E5XH23)
  4-CDP-2-C-methyl-D-erythritol + ATP = 4-CDP-2-C-methyl-D-erythritol 2-phosphate + ADP + H(+) [RHEA:18437]
Step 4 of 6: 2-C-methyl-D-erythritol 2,4-cyclodiphosphate synthase (EC 4.6.1.12); 2-C-methyl-D-erythritol 4-phosphate cytidylyltransferase (EC 2.7.7.60). Genes: ispDF (VW23_025660, A0A1E5XLC9)
  4-CDP-2-C-methyl-D-erythritol 2-phosphate = 2-C-methyl-D-erythritol 2,4-cyclic diphosphate + CMP [RHEA:23864]
  2-C-methyl-D-erythritol 4-phosphate + CTP + H(+) = 4-CDP-2-C-methyl-D-erythritol + diphosphate [RHEA:13429]
Step 5 of 6: (E)-4-hydroxy-3-methylbut-2-enyl-diphosphate synthase (flavodoxin) (EC 1.17.7.3). Genes: ispG (VW23_012185, A0A1E5XUR8)
  (2E)-4-hydroxy-3-methylbut-2-enyl diphosphate + oxidized [flavodoxin] + H2O + 2 H(+) = 2-C-methyl-D-erythritol 2,4-cyclic diphosphate + reduced [flavodoxin] [RHEA:43604]
Step 6 of 6: 4-hydroxy-3-methylbut-2-enyl diphosphate reductase (EC 1.17.7.4). Genes: ispH (VW23_010855, A0A1E5XVF6)
  isopentenyl diphosphate + 2 oxidized [2Fe-2S]-[ferredoxin] + H2O = (2E)-4-hydroxy-3-methylbut-2-enyl diphosphate + 2 reduced [2Fe-2S]-[ferredoxin] + 2 H(+) [RHEA:24488]
  dimethylallyl diphosphate + 2 oxidized [2Fe-2S]-[ferredoxin] + H2O = (2E)-4-hydroxy-3-methylbut-2-enyl diphosphate + 2 reduced [2Fe-2S]-[ferredoxin] + 2 H(+) [RHEA:24825]
